A KEGG organism pathway
Organism: Iamia sp. SCSIO 61187 (Prokaryotes > Bacteria > Actinomycetota > Iamia)
Derived from the reference map by orthology, which does not show that the pathway is active here.

## Reactions
- L-Tryptophan => L-Formylkynurenine. L-Tryptophan + Oxygen <=> L-Formylkynurenine (R00678, EC 1.13.11.11). Catalysed by tryptophan 2,3-dioxygenase: HC251_20900.
- 3-Hydroxy-L-kynurenine => 3-Hydroxyanthranilate. 3-Hydroxy-L-kynurenine + H2O <=> 3-Hydroxyanthranilate + L-Alanine (R02668, EC 3.7.1.3). Catalysed by kynureninase: HC251_08065.
- 5-Hydroxy-L-tryptophan => Serotonin. 5-Hydroxy-L-tryptophan <=> Serotonin + CO2 (R02701, EC 4.1.1.28). Catalysed by aromatic-L-amino-acid/L-tryptophan decarboxylase: HC251_01655.
- L-Tryptophan => Tryptamine. L-Tryptophan <=> Tryptamine + CO2 (R00685, EC 4.1.1.105, 4.1.1.28). Catalysed by aromatic-L-amino-acid/L-tryptophan decarboxylase: HC251_01655.
- 3-Hydroxyanthranilate => Cinnavalininate. 2 3-Hydroxyanthranilate + 4 Oxygen <=> Cinnavalininate + 2 Superoxide + 2 Hydrogen peroxide + 2 H+ (R02670, EC 1.11.1.21, 1.11.1.6). Catalysed by catalase: HC251_22825; catalase-peroxidase: katG (HC251_22390).
- Indole-3-acetaldehyde => Indole-3-acetate. Indole-3-acetaldehyde + NAD+ + H2O <=> Indole-3-acetate + NADH + H+ (R02678, EC 1.2.1.3). Catalysed by aldehyde dehydrogenase (NAD+): HC251_01810, HC251_06750, HC251_10915, HC251_19795.
- (Indol-3-yl)acetamide => Indole-3-acetate. (Indol-3-yl)acetamide + H2O <=> Indole-3-acetate + Ammonia (R03096, EC 3.5.1.4). Catalysed by amidase: HC251_05650, HC251_12515, HC251_14925.
- L-Formylkynurenine => Formylanthranilate. L-Formylkynurenine + H2O <=> Formylanthranilate + L-Alanine (R03936, EC 3.7.1.3). Catalysed by kynureninase: HC251_08065.
- L-Kynurenine => Anthranilate. L-Kynurenine + H2O <=> Anthranilate + L-Alanine (R00987, EC 3.7.1.3). Catalysed by kynureninase: HC251_08065.
- 3-Hydroxykynurenamine => 4,8-Dihydroxyquinoline. 3-Hydroxykynurenamine + Oxygen <=> 4,8-Dihydroxyquinoline + Ammonia + Hydrogen peroxide (R04907, EC 1.4.3.4). Catalysed by monoamine oxidase: HC251_17650.
- 2-Oxoadipate => Glutaryl-CoA. 2-Oxoadipate + CoA + NAD+ <=> Glutaryl-CoA + CO2 + NADH + H+ (R01933, EC 1.2.1.-). Catalysed by dihydrolipoyl dehydrogenase: lpdA (HC251_07725), lpdA (HC251_19285), lpdA (HC251_25055).
- Crotonoyl-CoA => (S)-3-Hydroxybutanoyl-CoA. (S)-3-Hydroxybutanoyl-CoA <=> Crotonoyl-CoA + H2O (R03026, EC 4.2.1.17). Catalysed by enoyl-CoA hydratase: HC251_03225, HC251_06340.
- Acetoacetyl-CoA => Acetyl-CoA. 2 Acetyl-CoA <=> CoA + Acetoacetyl-CoA (R00238, EC 2.3.1.9). Catalysed by acetyl-CoA C-acetyltransferase: HC251_06330, HC251_15170, HC251_17675, HC251_17805, HC251_19895, HC251_20610, HC251_22990.
- 5-Hydroxykynurenine => 5-Hydroxykynurenamine. 5-Hydroxykynurenamine + CO2 <=> 5-Hydroxykynurenine (R04909, EC 4.1.1.28). Catalysed by aromatic-L-amino-acid/L-tryptophan decarboxylase: HC251_01655.
- 5-Hydroxykynurenamine => 4,6-Dihydroxyquinoline. 5-Hydroxykynurenamine + H2O + Oxygen <=> 4,6-Dihydroxyquinoline + Ammonia + Hydrogen peroxide + H2O (R04908, EC 1.4.3.4). Catalysed by monoamine oxidase: HC251_17650.
- Serotonin => 5-Hydroxyindoleacetaldehyde. Serotonin + H2O + Oxygen <=> 5-Hydroxyindoleacetaldehyde + Ammonia + Hydrogen peroxide (R02908, EC 1.4.3.4). Catalysed by monoamine oxidase: HC251_17650.
- 5-Hydroxyindoleacetaldehyde => 5-Hydroxyindoleacetate. 5-Hydroxyindoleacetaldehyde + NAD+ + H2O <=> 5-Hydroxyindoleacetate + H+ + NADH (R04903, EC 1.2.1.3). Catalysed by aldehyde dehydrogenase (NAD+): HC251_01810, HC251_06750, HC251_10915, HC251_19795.
- Tryptamine => Indole-3-acetaldehyde. Tryptamine + H2O + Oxygen <=> Indole-3-acetaldehyde + Ammonia + Hydrogen peroxide (R02173, EC 1.4.3.4). Catalysed by monoamine oxidase: HC251_17650.

The pathway described above: Tryptophan metabolism - Iamia sp. SCSIO 61187
KEGG pathway iam00380
Class: Metabolism > Amino acid metabolism
